Organism: Coffea canephora
Source: MapMan bin assignment (PLAZA 5.0)

Genes assigned to this bin (2):
- Cc04_g15000
- Cc07_g03960

MapMan bin: Protein biosynthesis > ribosome biogenesis > small ribosomal subunit (SSU) > SSU proteome > component RPS19
Identifier: 17.1.3.1.21
Parent bin: Protein biosynthesis > ribosome biogenesis > small ribosomal subunit (SSU) > SSU proteome
